DNA replication - Hylemonella gracilis
KEGG pathway hgr03030
Organism: Hylemonella gracilis (Prokaryotes > Bacteria > Betaproteobacteria > Hylemonella)
Projected from a reference pathway through KEGG orthologs, so not all of it need apply to this organism.
Class: Genetic Information Processing > Replication and repair

A complex network of interacting proteins and enzymes is required for DNA replication. Generally, DNA replication follows a multistep enzymatic pathway. At the DNA replication fork, a DNA helicase (DnaB or MCM complex) precedes the DNA synthetic machinery and unwinds the duplex parental DNA in cooperation with the SSB or RPA. On the leading strand, replication occurs continuously in a 5 to 3 direction, whereas on the lagging strand, DNA replication occurs discontinuously by synthesis and joining of short Okazaki fragments. In prokaryotes, the leading strand replication apparatus consists of a DNA polymerase (pol III core), a sliding clamp (beta), and a clamp loader (gamma delta complex). The DNA primase (DnaG) is needed to form RNA primers. Normally, during replication of the lagging-strand DNA template, an RNA primer is removed either by an RNase H or by the 5 to 3 exonuclease activity of DNA pol I, and the DNA ligase joins the Okazaki fragments. In eukaryotes, three DNA polymerases (alpha, delta, and epsilon) have been identified. DNA primase forms a permanent complex with DNA polymerase alpha. PCNA and RFC function as a clamp and a clamp loader. FEN 1 and RNase H1 remove the RNA from the Okazaki fragments and DNA ligase I joins the DNA.

Genes:
- DW355_11555: DNA polymerase III subunit epsilon [K02342; EC 2.7.7.7]
- DW355_11335: DNA polymerase III subunit alpha [K02337; EC 2.7.7.7]
- DW355_14955: DNA polymerase III subunit gamma/tau [K02343; EC 2.7.7.7]
- DW355_12235: DNA polymerase III subunit delta' [K02341; EC 2.7.7.7]
- DW355_05830: DNA polymerase III subunit delta [K02340; EC 2.7.7.7]
- DW355_12610: DNA polymerase III subunit chi [K02339; EC 2.7.7.7]
- DW355_03555: DNA polymerase III subunit beta [K02338; EC 2.7.7.7]
- ssb (DW355_04370): single-stranded DNA-binding protein [K03111]
- DW355_14915: ribonuclease HI [K03469; EC 3.1.26.4]
- DW355_10560: ribonuclease HII [K03470; EC 3.1.26.4]
- DW355_08575: DNA polymerase I [K02335; EC 2.7.7.7]
- DW355_13950: NAD-dependent DNA ligase LigA [K01972; EC 6.5.1.2]
